Methylglyoxal degradation in Cardiobacterium valvarum

Class: Secondary metabolite metabolism. Proteins placed by automatic annotation (unreviewed entries).

Sub-pathway: (R)-lactate from methylglyoxal
Step 1 of 2: lactoylglutathione lyase (EC 4.4.1.5). Genes: gloA (NCTC13294_01849, A0A381EBL0)
  (R)-S-lactoylglutathione = methylglyoxal + glutathione [RHEA:19069]
